Peptidoglycan recycling in Sphaerotilus natans subsp. natans DSM 6575

Class: Cell wall biogenesis. Proteins placed by automatic annotation (unreviewed entries).

Member: anhydro-N-acetylmuramic acid kinase (EC 2.7.1.170). Genes: anmK (X805_33510, A0A059KI76)
  1,6-anhydro-N-acetyl-beta-muramate + ATP + H2O = N-acetyl-D-muramate 6-phosphate + ADP + H(+) [RHEA:24952]
Member: UDP-N-acetylmuramate L-alanyl-gamma-D-glutamyl-meso-2,6-diaminoheptanedioate ligase (EC 6.3.2.45). Genes: mpl (X805_18280, A0A059KNE5)
  UDP-N-acetyl-alpha-D-muramate + L-alanyl-gamma-D-glutamyl-meso-2,6-diaminopimelate + ATP = UDP-N-acetyl-alpha-D-muramoyl-L-alanyl-gamma-D-glutamyl-meso-2,6-diaminopimelate + ADP + phosphate + H(+) [RHEA:29563]
Other members. Genes: nagZ (X805_22050, A0A059KL68)
